Organism: Digitaria exilis
Source: MapMan bin assignment (PLAZA 5.0)

Genes assigned to this bin (21):
Dexi2A01G0031960, Dexi2B01G0030780, Dexi3A01G0001420, Dexi3A01G0022940, Dexi3B01G0001540, Dexi3B01G0023640, Dexi4A01G0010930, Dexi4A01G0024530, Dexi4B01G0011190, Dexi4B01G0023840, Dexi7A01G0009140, Dexi7A01G0022820, Dexi7B01G0010040, Dexi7B01G0023530, Dexi8A01G0001430, Dexi8B01G0001310, Dexi9A01G0007810, Dexi9A01G0016480, Dexi9A01G0026870, Dexi9B01G0007460, Dexi9B01G0011840

MapMan bin: Phytohormone action > signalling peptides > CRP (cysteine-rich-peptide) category > GASA/GAST-peptide activity > GASA-precursor polypeptide
Identifier: 11.10.2.1.1
Parent bin: Phytohormone action > signalling peptides > CRP (cysteine-rich-peptide) category > GASA/GAST-peptide activity
